Organism: Homo sapiens

Components:
- ZSCAN22 (Zinc finger and SCAN domain-containing protein 22, UniProt P10073)
- ZKSCAN2 (Zinc finger protein with KRAB and SCAN domains 2, UniProt Q63HK3)
- ZSCAN16 (Zinc finger and SCAN domain-containing protein 16, UniProt Q9H4T2)
- ZSCAN32 (Zinc finger and SCAN domain-containing protein 32, UniProt Q9NX65)

hu.MAP: huMAP3_00143.1
Evidence: machine learning method evidence used in automatic assertion (ECO:0008004)

Complex: Predicted complex ZKSCAN2-ZSCAN16-ZSCAN22-ZSCAN32
Complex Portal accession: CPX-16514